Pentose phosphate pathway in Rhizobium grahamii CCGE 502

Class: Carbohydrate degradation. Proteins placed by automatic annotation (unreviewed entries).

Sub-pathway: D-ribose 5-phosphate from D-ribulose 5-phosphate (non-oxidative stage)
Step 1 of 1: ribose-5-phosphate isomerase (EC 5.3.1.6). Genes: rpiA (RGCCGE502_10791, S3IGW5)
  aldehydo-D-ribose 5-phosphate = D-ribulose 5-phosphate [RHEA:14657]

Sub-pathway: D-glyceraldehyde 3-phosphate and beta-D-fructose 6-phosphate from D-ribose 5-phosphate and D-xylulose 5-phosphate (non-oxidative stage)
Step 2 of 3: transaldolase (EC 2.2.1.2). Genes: tal (RGCCGE502_25088, S3H8M7)
  D-sedoheptulose 7-phosphate + D-glyceraldehyde 3-phosphate = D-erythrose 4-phosphate + beta-D-fructose 6-phosphate [RHEA:17053]

Sub-pathway: D-ribulose 5-phosphate from D-glucose 6-phosphate (oxidative stage)
Step 1 of 3: glucose-6-phosphate dehydrogenase (NADP(+)) (EC 1.1.1.49); glucose-6-phosphate dehydrogenase [NAD(P)(+)] (EC 1.1.1.363). Genes: zwf (RGCCGE502_32392, S3H773), zwf (RGCCGE502_05539, S3HKG6), zwf (RGCCGE502_03607, S3HLM6)
  D-glucose 6-phosphate + NADP(+) = 6-phospho-D-glucono-1,5-lactone + NADPH + H(+) [RHEA:15841]
Step 2 of 3: 6-phosphogluconolactonase (EC 3.1.1.31). Genes: pgl (RGCCGE502_03602, S3I3N2)
  6-phospho-D-glucono-1,5-lactone + H2O = 6-phospho-D-gluconate + H(+) [RHEA:12556]
Step 3 of 3: phosphogluconate dehydrogenase (NADP(+)-dependent, decarboxylating) (EC 1.1.1.44). Genes: RGCCGE502_11276 (S3HYZ4)
  6-phospho-D-gluconate + NADP(+) = D-ribulose 5-phosphate + CO2 + NADPH [RHEA:10116]

Not placed at a step:
Other members. Genes: RGCCGE502_26253 (S3HB49)
